Fatty acid beta-oxidation in Proteiniborus ethanoligenes

Class: Lipid metabolism. Proteins placed by automatic annotation (unreviewed entries).

Member: 3-hydroxyacyl-CoA dehydrogenase (EC 1.1.1.35). Genes: SAMN05660462_02850 (A0A1H3SDS6)
  a (3S)-3-hydroxyacyl-CoA + NAD(+) = a 3-oxoacyl-CoA + NADH + H(+) [RHEA:22432]
